Fatty Acid Metabolism in Desulfotomaculum acetoxidans DSM 771
Subsystem of EMBL GEMs Desulfotomaculum acetoxidans DSM 771, a genome-scale metabolic model of Desulfotomaculum acetoxidans DSM 771. It holds 3 reactions.
The model file names no subsystems; reactions are grouped by the subsystem or pathway that their identifiers have in BiGG, VMH, KEGG or MetaCyc, so a group may be only a fragment of its pathway.

- ATP + 9 CoA + 7 FAD + 8 H2O + 8 NAD+ + Octadecenoate (n-C18:1) => 9 Acetyl-CoA + AMP + 7 FADH2 + 8 H+ + 8 NADH + Diphosphate in the cytosol. FAO10, no gene assigned.
- H2O + Phosphatidylethanolamine (dioctadecanoyl, n-C18:0) => 2-Acyl-sn-glycero-3-phosphoethanolamine (n-C18:0) + H+ + Octadecanoate (n-C18:0) in the cytosol. PLIPA1E180 (EC 3.1.1.32), no gene assigned.
- ATP + 9 CoA + 8 FAD + 8 H2O + 8 NAD+ + Octadecanoate (n-C18:0) => 9 Acetyl-CoA + AMP + 8 FADH2 + 8 H+ + 8 NADH + Diphosphate in the cytosol. Fatty acid oxidation (octadecanoate), no gene assigned.